MapMan bin: Vesicle trafficking > retrograde trafficking > vesicle tethering > DSL1 tethering complex > component MAG2
Species: Solanum lycopersicum
Database: MapMan bin assignment (MapMan store resource 539)
Identifier: 22.2.3.2.1
Parent bin: Vesicle trafficking > retrograde trafficking > vesicle tethering > DSL1 tethering complex

Genes assigned to this bin (1):
- LOC101250005 (RINT1-like protein MAG2)
